Pathway: Terpenoid backbone biosynthesis - Achromobacter veterisilvae
KEGG pathway avh00900
Organism: Achromobacter veterisilvae (Prokaryotes > Bacteria > Betaproteobacteria > Achromobacter)
Derived from the reference map by orthology, which does not show that the pathway is active here.
Only part of this genome's gene assignments is listed here.
Class: Metabolism > Metabolism of terpenoids and polyketides

[C5 isoprenoid biosynthesis, non-mevalonate pathway (module M00096, partly present)]
(1) D-Glyceraldehyde 3-phosphate + Pyruvate <=> 1-Deoxy-D-xylulose 5-phosphate. Pyruvate + D-Glyceraldehyde 3-phosphate <=> 1-Deoxy-D-xylulose 5-phosphate + CO2 (R05636, EC 2.2.1.7). Catalysed by 1-deoxy-D-xylulose-5-phosphate synthase: dxs (WHX56_13390).
(2) 1-Deoxy-D-xylulose 5-phosphate => 2-C-Methyl-D-erythritol 4-phosphate. Reaction R05688.
(3) 2-C-Methyl-D-erythritol 4-phosphate => 4-(Cytidine 5'-diphospho)-2-C-methyl-D-erythritol. 2-C-Methyl-D-erythritol 4-phosphate + CTP <=> 4-(Cytidine 5'-diphospho)-2-C-methyl-D-erythritol + Diphosphate (R05633, EC 2.7.7.60). Catalysed by 2-C-methyl-D-erythritol 4-phosphate cytidylyltransferase: ispD (WHX56_11665).
(4) 4-(Cytidine 5'-diphospho)-2-C-methyl-D-erythritol => 2-Phospho-4-(cytidine 5'-diphospho)-2-C-methyl-D-erythritol. 4-(Cytidine 5'-diphospho)-2-C-methyl-D-erythritol + ATP <=> 2-Phospho-4-(cytidine 5'-diphospho)-2-C-methyl-D-erythritol + ADP (R05634, EC 2.7.1.148). Catalysed by 4-diphosphocytidyl-2-C-methyl-D-erythritol kinase: ispE (WHX56_30305).
(5) 2-Phospho-4-(cytidine 5'-diphospho)-2-C-methyl-D-erythritol => 2-C-Methyl-D-erythritol 2,4-cyclodiphosphate. 2-Phospho-4-(cytidine 5'-diphospho)-2-C-methyl-D-erythritol <=> 2-C-Methyl-D-erythritol 2,4-cyclodiphosphate + CMP (R05637, EC 4.6.1.12). Catalysed by 2-C-methyl-D-erythritol 2,4-cyclodiphosphate synthase: ispF (WHX56_11670).
(6) 2-C-Methyl-D-erythritol 2,4-cyclodiphosphate => 1-Hydroxy-2-methyl-2-butenyl 4-diphosphate. 2-C-Methyl-D-erythritol 2,4-cyclodiphosphate + 2 Reduced ferredoxin <=> 1-Hydroxy-2-methyl-2-butenyl 4-diphosphate + H2O + 2 Oxidized ferredoxin (R08689, EC 1.17.7.1). Catalysed by (E)-4-hydroxy-3-methylbut-2-enyl-diphosphate synthase: ispG (WHX56_15100). Alternatively: 1-Hydroxy-2-methyl-2-butenyl 4-diphosphate + H2O + Oxidized flavodoxin <=> 2-C-Methyl-D-erythritol 2,4-cyclodiphosphate + Reduced flavodoxin (R10859, EC 1.17.7.3). Catalysed by (E)-4-hydroxy-3-methylbut-2-enyl-diphosphate synthase: ispG.
(7) 1-Hydroxy-2-methyl-2-butenyl 4-diphosphate => Isopentenyl diphosphate. 1-Hydroxy-2-methyl-2-butenyl 4-diphosphate + 2 Reduced ferredoxin + 2 H+ <=> Isopentenyl diphosphate + 2 Oxidized ferredoxin + H2O (R05884, EC 1.17.7.4). Catalysed by 4-hydroxy-3-methylbut-2-en-1-yl diphosphate reductase: ispH (WHX56_13125).
(8) Isopentenyl diphosphate <=> Dimethylallyl diphosphate. Reaction R01123.

[C10-C20 isoprenoid biosynthesis, bacteria (module M00364, partly present)]
(1) Dimethylallyl diphosphate + Isopentenyl diphosphate => Geranyl diphosphate. Dimethylallyl diphosphate + Isopentenyl diphosphate <=> Diphosphate + Geranyl diphosphate (R01658, EC 2.5.1.1). Catalysed by farnesyl diphosphate synthase: WHX56_13385.
(2) Geranyl diphosphate + Isopentenyl diphosphate => trans,trans-Farnesyl diphosphate. Geranyl diphosphate + Isopentenyl diphosphate <=> Diphosphate + trans,trans-Farnesyl diphosphate (R02003, EC 2.5.1.10). Catalysed by farnesyl diphosphate synthase: WHX56_13385.
(3) trans,trans-Farnesyl diphosphate + Isopentenyl diphosphate => Geranylgeranyl diphosphate. Reaction R02061.

[Further reactions]
  Acetyl-CoA <=> Acetoacetyl-CoA. 2 Acetyl-CoA <=> CoA + Acetoacetyl-CoA (R00238, EC 2.3.1.9). Catalysed by acetyl-CoA C-acetyltransferase: WHX56_16255, WHX56_25370, WHX56_29335.
  1-Hydroxy-2-methyl-2-butenyl 4-diphosphate => Dimethylallyl diphosphate. Dimethylallyl diphosphate + 2 Oxidized ferredoxin + H2O <=> 1-Hydroxy-2-methyl-2-butenyl 4-diphosphate + 2 Reduced ferredoxin + 2 H+ (R08210, EC 1.17.7.4). Catalysed by 4-hydroxy-3-methylbut-2-en-1-yl diphosphate reductase: ispH.
  trans,trans-Farnesyl diphosphate => di-trans,poly-cis-Undecaprenyl diphosphate. trans,trans-Farnesyl diphosphate + 8 Isopentenyl diphosphate <=> di-trans,poly-cis-Undecaprenyl diphosphate + 8 Diphosphate (R06447, EC 2.5.1.31). Catalysed by undecaprenyl diphosphate synthase: uppS (WHX56_18090).
  trans,trans-Farnesyl diphosphate => all-trans-Octaprenyl diphosphate. trans,trans-Farnesyl diphosphate + 5 Isopentenyl diphosphate <=> all-trans-Octaprenyl diphosphate + 5 Diphosphate (R09248, EC 2.5.1.90). Catalysed by octaprenyl-diphosphate synthase: ispB (WHX56_02530).
